Organism: Pelagimonas phthalicica. Proteins placed by automatic annotation (unreviewed entries).

Member: lipid IVA 3-deoxy-D-manno-octulosonic acid transferase (EC 2.4.99.12). Genes: waaA_1 (TRP8649_01093, A0A238J8E4), waaA_2 (TRP8649_01719, A0A238JB55)
  lipid IVA (E. coli) + CMP-3-deoxy-beta-D-manno-octulosonate = alpha-Kdo-(2->6)-lipid IVA (E. coli) + CMP + H(+) [RHEA:28066]

Pathway: LPS core biosynthesis (bacterial outer membrane biogenesis) in Pelagimonas phthalicica.
